# Sulfur relay system - Saccharolobus caldissimus
KEGG pathway scas04122
Organism: Saccharolobus caldissimus (Prokaryotes > Archaea > Thermoproteota > Saccharolobus)
Derived from the reference map by orthology, which does not show that the pathway is active here.
Only part of this genome's gene assignments is listed here.
Class: Genetic Information Processing > Folding, sorting and degradation

Ubiquitin and ubiquitin-like proteins (Ubls) are signalling messengers that control many cellular functions, such as cell proliferation, apoptosis, and DNA repair. It is suggested that Ub-protein modification evolved from prokaryotic sulfurtransfer systems. Molybdenum cofactor (Moco) and thiamin are sulfur-containing cofactors whose biosynthesis includes a key sulfur transfer step that uses unique sulfur carrier proteins, MoaD and ThiS. Ubiquitin, MoaD, and ThiS are all structurally related proteins whose C-termini are activated through adenylation by homologous E1-like enzymes. s2T biosynthesis may share similar chemistry with Moco and thiamin synthesis. In Saccharomyces cerevisiae, Urm1 and Uba4 function as part of a ubl protein conjugation system, though they have sequence homology to bacterial sulfur-transfer enzymes and the ability to function in sulfur transfer.

## Interactions and regulation (reference wiring, genes placed by orthology)
SACC_19010 [moaX] binds SACC_02110 [moeB].
SACC_19010 [moaX] activates SACC_19010 [moaX].

## Genes
SACC_16240: sulfurtransferase [K01011; EC 2.8.1.1, 2.8.1.2]
SACC_02440: tRNA 4-thiouridine(8) synthase ThiI [K03151; EC 2.8.1.4]
SACC_07240: cyclic pyranopterin monophosphate synthase MoaC [K03637; EC 4.6.1.17]
SACC_32070: molybdenum cofactor biosynthesis protein [K03638; EC 2.7.7.75]
SACC_02730: GTP 3',8-cyclase MoaA [K03639; EC 4.1.99.22]
SACC_02110: thiamine biosynthesis protein ThiF [K21029; EC 2.7.7.80]
SACC_19010: molybdenum biosynthesis protein MoaD [K21142; EC 2.8.1.12]
